Organism: Oropetium thomaeum
Source: MapMan bin assignment (PLAZA 5.0)

Genes assigned to this bin (30):
Ot_Chr1_g18343, Ot_Chr1_g21256, Ot_Chr1_g26395, Ot_Chr2_g06018, Ot_Chr2_g06221, Ot_Chr2_g10658, Ot_Chr2_g15809, Ot_Chr2_g16112, Ot_Chr2_g17231, Ot_Chr2_gn32826, Ot_Chr3_g07046, Ot_Chr3_g17842, Ot_Chr3_g18694, Ot_Chr3_g19434, Ot_Chr3_g28440, Ot_Chr4_g00544, Ot_Chr4_g01042, Ot_Chr4_g01164, Ot_Chr4_g08008, Ot_Chr4_gn35022, Ot_Chr5_g04035, Ot_Chr5_gn36106, Ot_Chr6_g01888, Ot_Chr6_g12289, Ot_Chr6_g22697,
Ot_Chr7_g10497, Ot_Chr7_g22529, Ot_Chr7_gn38054, Ot_Chr9_g20249, Ot_Chr9_gn39480

MapMan bin: Protein modification > phosphorylation > TKL protein kinase superfamily > protein kinase (LRR-III)
Identifier: 18.4.1.3
Parent bin: Protein modification > phosphorylation > TKL protein kinase superfamily
